A KEGG organism pathway
Organism: Cellulomonas fimi (Prokaryotes > Bacteria > Actinomycetota > Cellulomonas)
Projected from a reference pathway through KEGG orthologs, so not all of it need apply to this organism.

Reactions:
Benzoyl phosphate => Benzoate. Benzoyl phosphate + H2O <=> Benzoate + Orthophosphate (R01421, EC 3.6.1.7). Catalysed by acylphosphatase: Celf_1310.
Phenol => Catechol. Phenol + Oxygen + NADPH + H+ <=> Catechol + NADP+ + H2O (R00815, EC 1.14.13.7). Catalysed by phenol 2-monooxygenase (NADPH): Celf_2070.

This pathway is Aminobenzoate degradation - Cellulomonas fimi.
KEGG pathway cfi00627
Class: Metabolism > Xenobiotics biodegradation and metabolism
